Thymidylate biosynthesis in Desulfofustis limnaeus PPLL

Genome GCF_023169885.1 (Thermodesulfobacteriota); 3 of 7 orthologous groups present.

- Dut, dUTP pyrophosphatase (dUTPase) (COG0756; EC 3.6.1.23): DPPLL_RS10785 (WP_284151196.1, 156 aa)
  dUTP + H2O = dUMP + diphosphate + H(+)
- ThyX, Thymidylate synthase, FAD-dependent (COG1351; EC 2.1.1.148): DPPLL_RS07160 (WP_284154113.1, 308 aa)
  dUMP + (6R)-5,10-methylene-5,6,7,8-tetrahydrofolate + NADPH + H(+) = dTMP + (6S)-5,6,7,8-tetrahydrofolate + NADP(+)
- Tmk, Thymidylate kinase (COG0125; EC 2.7.4.9): DPPLL_RS05290 (WP_284153768.1, 203 aa)
  dTMP + ATP = dTDP + ADP
Not found in this genome: NrdD (COG1328), Dcd (COG0717), Dut2 (COG4508), ThyA (COG0207)
